Pentose phosphate pathway in Oriolus oriolus

Class: Carbohydrate degradation. Proteins placed by automatic annotation (unreviewed entries).

Sub-pathway: D-ribose 5-phosphate from D-ribulose 5-phosphate (non-oxidative stage)
Step 1 of 1: ribose-5-phosphate isomerase (EC 5.3.1.6). Genes: Rpia (ORIORI_R11571, A0A7L1PHC5)
  aldehydo-D-ribose 5-phosphate = D-ribulose 5-phosphate [RHEA:14657]

Sub-pathway: D-ribulose 5-phosphate from D-glucose 6-phosphate (oxidative stage)
Step 2 of 3: 6-phosphogluconolactonase (EC 3.1.1.31); glucose-6-phosphate dehydrogenase (NADP(+)) (EC 1.1.1.49); glucose-6-phosphate dehydrogenase [NAD(P)(+)] (EC 1.1.1.363); glucose 1-dehydrogenase [NAD(P)(+)] (EC 1.1.1.47). Genes: H6pd (ORIORI_R10776, A0A7L1P5C0)
  6-phospho-D-glucono-1,5-lactone + H2O = 6-phospho-D-gluconate + H(+) [RHEA:12556]
  D-glucose 6-phosphate + NADP(+) = 6-phospho-D-glucono-1,5-lactone + NADPH + H(+) [RHEA:15841]
  D-glucose 6-phosphate + NAD(+) = 6-phospho-D-glucono-1,5-lactone + NADH + H(+) [RHEA:38215]
  D-galactose 6-phosphate + NADP(+) = 6-phospho-D-galactono-1,5-lactone + NADPH + H(+) [RHEA:62072]
  D-galactose 6-phosphate + NAD(+) = 6-phospho-D-galactono-1,5-lactone + NADH + H(+) [RHEA:62076]
  D-glucosamine 6-phosphate + NADP(+) = 2-amino-2-deoxy-6-phospho-D-glucono-1,5-lactone + NADPH + 2 H(+) [RHEA:62088]
  D-glucose + NAD(+) = D-glucono-1,5-lactone + NADH + H(+) [RHEA:14293]
  D-glucose + NADP(+) = D-glucono-1,5-lactone + NADPH + H(+) [RHEA:14405]
  D-glucose 6-sulfate + NADP(+) = 6-sulfo-D-glucono-1,5-lactone + NADPH + H(+) [RHEA:62080]
  2-deoxy-D-glucose 6-phosphate + NADP(+) = 2-deoxy-6-phospho-D-glucono-1,5-lactone + NADPH + H(+) [RHEA:62068]
  2-deoxy-D-glucose 6-phosphate + NAD(+) = 2-deoxy-6-phospho-D-glucono-1,5-lactone + NADH + H(+) [RHEA:62064]
Step 3 of 3: phosphogluconate dehydrogenase (NADP(+)-dependent, decarboxylating) (EC 1.1.1.44). Genes: Pgd (ORIORI_R10781, A0A7L1P5C9)
  6-phospho-D-gluconate + NADP(+) = D-ribulose 5-phosphate + CO2 + NADPH [RHEA:10116]

Not placed at a step:
Other members. Genes: Taldo1 (ORIORI_R11753, A0A7L1PZV7)
